Pathway: Starch and sucrose metabolism - Exiguobacterium sibiricum
KEGG pathway esi00500
Organism: Exiguobacterium sibiricum (Prokaryotes > Bacteria > Bacilli > Exiguobacterium)
Derived from the reference map by orthology, which does not show that the pathway is active here.
Class: Metabolism > Carbohydrate metabolism

Glycogen biosynthesis, glucose-1P => glycogen/starch (module M00854, complete in this genome):
(1) D-Glucose 1-phosphate => UDP-glucose. UTP + D-Glucose 1-phosphate <=> Diphosphate + UDP-glucose (R00289, EC 2.7.7.9). Catalysed by UTP--glucose-1-phosphate uridylyltransferase: Exig_2588, Exig_2635.
(2) UDP-glucose => Amylose. Reaction R00292. No gene is listed for this step.
(3) From the substrate of step 1: D-Glucose 1-phosphate => ADP-glucose. ATP + D-Glucose 1-phosphate <=> Diphosphate + ADP-glucose (R00948, EC 2.7.7.27). Catalysed by glucose-1-phosphate adenylyltransferase: Exig_0668, Exig_0669.
(4) ADP-glucose => Amylose. ADP-glucose + Amylose <=> ADP + Amylose (R02421, EC 2.4.1.21). Catalysed by starch synthase: Exig_0670.
(5) Amylose <=> Starch (R02110, EC 2.4.1.18). Catalysed by 1,4-alpha-glucan branching enzyme: Exig_0866.

Glycogen degradation, glycogen => glucose-6P (module M00855, partly present):
(1) Starch => D-Glucose 1-phosphate. Starch + Orthophosphate <=> Amylose + D-Glucose 1-phosphate (R02111, EC 2.4.1.1). Catalysed by glycogen phosphorylase: Exig_0671; pullulanase: Exig_0813, Exig_2264, Exig_2853.
(2) D-Glucose 1-phosphate <=> D-Glucose 6-phosphate (R08639, EC 5.4.2.2). Catalysed by phosphoglucomutase: Exig_0673.

Further reactions:
- D-Glucose => D-Glucose 6-phosphate. ATP + D-Glucose <=> ADP + D-Glucose 6-phosphate (R00299, EC 2.7.1.2). Catalysed by glucokinase: Exig_0874.
- beta-D-Glucose 1-phosphate <=> D-Glucose 6-phosphate (R11310, EC 5.4.2.6). Catalysed by beta-phosphoglucomutase: Exig_2478.
- D-Glucose 6-phosphate <=> D-Fructose 6-phosphate (R00771, EC 5.3.1.9). Catalysed by glucose-6-phosphate isomerase: Exig_2289.
- alpha,alpha'-Trehalose 6-phosphate => D-Glucose + D-Glucose 6-phosphate. H2O + alpha,alpha'-Trehalose 6-phosphate <=> D-Glucose + D-Glucose 6-phosphate (R00837, EC 3.2.1.93). Catalysed by trehalose-6-phosphate hydrolase: Exig_2707.
- alpha,alpha-Trehalose => alpha,alpha'-Trehalose 6-phosphate. alpha,alpha-Trehalose + Protein N(pi)-phospho-L-histidine <=> alpha,alpha'-Trehalose 6-phosphate + Protein histidine (R02780, EC 2.7.1.201). Catalysed by sugar PTS system EIIA component: Exig_2497; trehalose PTS system EIIBC or EIIBCA component: Exig_2706.
- Cellobiose => D-Glucose. Cellobiose + H2O <=> 2 D-Glucose (R00306, EC 3.2.1.21). Catalysed by beta-glucosidase: Exig_3012.
- 6-Phospho-beta-D-glucosyl-(1,4)-D-glucose => D-Glucose 6-phosphate + D-Glucose. 6-Phospho-beta-D-glucosyl-(1,4)-D-glucose + H2O <=> D-Glucose + D-Glucose 6-phosphate (R00839, EC 3.2.1.86). Catalysed by 6-phospho-beta-glucosidase: Exig_1450.
- Cellodextrin => Cellobiose + D-Glucose. Cellodextrin + (n-2) H2O <=> (n-2) D-Glucose + Cellobiose (R02887, EC 3.2.1.21). Catalysed by beta-glucosidase: Exig_3012.
- Starch <=> Dextrin + Maltose (R02112, EC 3.2.1.1, 3.2.1.133). Catalysed by alpha-amylase: Exig_0857, Exig_0976; cyclomaltodextrinase / maltogenic alpha-amylase / neopullulanase: Exig_0749, Exig_0753, Exig_1692.
- Maltose => D-Glucose. Maltose + H2O <=> 2 D-Glucose (R00028, EC 3.2.1.20). Catalysed by alpha-glucosidase: Exig_0265.
- Maltose => D-Glucose + beta-D-Glucose 1-phosphate. Maltose + Orthophosphate <=> D-Glucose + beta-D-Glucose 1-phosphate (R01555, EC 2.4.1.8). Catalysed by maltose phosphorylase: Exig_0755.
- Maltose => Maltose 6'-phosphate. Protein N(pi)-phospho-L-histidine + Maltose <=> Protein histidine + Maltose 6'-phosphate (R04111, EC 2.7.1.208). Catalysed by sugar PTS system EIIA component: Exig_2497; maltose PTS system EIICB or EIICBA component: Exig_2910.
- Maltose 6'-phosphate => Maltose. Maltose 6'-phosphate + H2O <=> Maltose + Orthophosphate (R10486, EC 3.1.3.90). Catalysed by maltose 6'-phosphate phosphatase: Exig_2911.
- Dextrin => D-Glucose. Dextrin + H2O <=> D-Glucose + Dextrin (R01791, EC 3.2.1.10). Catalysed by oligo-1,6-glucosidase: Exig_1739, Exig_2537.
- Cyclomaltodextrin => Maltodextrin. Cyclomaltodextrin + H2O <=> Maltodextrin (R03122, EC 3.2.1.54). Catalysed by cyclomaltodextrinase / maltogenic alpha-amylase / neopullulanase: Exig_0749, Exig_0753, Exig_1692.
- Maltodextrin => Maltose. Maltodextrin + H2O <=> Maltose (R11262, EC 3.2.1.1, 3.2.1.133). Catalysed by alpha-amylase: Exig_0857, Exig_0976; cyclomaltodextrinase / maltogenic alpha-amylase / neopullulanase: Exig_0749, Exig_0753, Exig_1692.
- Sucrose => D-Glucose + D-Fructose. Sucrose + H2O <=> D-Fructose + D-Glucose (R00801, EC 3.2.1.10, 3.2.1.20, 3.2.1.26). Catalysed by oligo-1,6-glucosidase: Exig_1739, Exig_2537; alpha-glucosidase: Exig_0265; beta-fructofuranosidase: Exig_0707.
- D-Fructose => D-Fructose 6-phosphate. ATP + D-Fructose <=> ADP + D-Fructose 6-phosphate (R00760, EC 2.7.1.4). Catalysed by fructokinase: Exig_2914.
- Sucrose => Sucrose 6-phosphate. Sucrose + Protein N(pi)-phospho-L-histidine <=> Sucrose 6-phosphate + Protein histidine (R00811, EC 2.7.1.211). Catalysed by sucrose PTS system EIIBCA or EIIBC component: Exig_1333, Exig_2912.
- Sucrose 6-phosphate => D-Fructose + D-Glucose 6-phosphate. Sucrose 6-phosphate + H2O <=> D-Fructose + D-Glucose 6-phosphate (R03921, EC 3.2.1.26). Catalysed by beta-fructofuranosidase: Exig_0707.
- Isomaltose => D-Glucose. Isomaltose + H2O <=> alpha-D-Glucose + D-Glucose (R01718, EC 3.2.1.10). Catalysed by oligo-1,6-glucosidase: Exig_1739, Exig_2537.
- beta-D-Glucoside => D-Glucose. beta-D-Glucoside + H2O <=> D-Glucose + ROH (R03527, EC 3.2.1.21). Catalysed by beta-glucosidase: Exig_3012.

Modules complete in this genome:
- Glycogen biosynthesis, glucose-1P => glycogen/starch (M00854)
